Organism: Desulfoluna butyratoxydans. Proteins placed by automatic annotation (unreviewed entries).

Sub-pathway: CDP-diacylglycerol from sn-glycerol 3-phosphate
Step 1 of 3: glycerol-3-phosphate 1-O-acyltransferase (EC 2.3.1.15). Genes: MSL71_2670 (A0A4U8YGT7)
  sn-glycerol 3-phosphate + an acyl-CoA = a 1-acyl-sn-glycero-3-phosphate + CoA [RHEA:15325]
Step 2 of 3: 1-acylglycerol-3-phosphate O-acyltransferase (EC 2.3.1.51). Genes: MSL71_11790 (A0A4U8YJN8), MSL71_12530 (A0A4V6IL43)
  a 1-acyl-sn-glycero-3-phosphate + an acyl-CoA = a 1,2-diacyl-sn-glycero-3-phosphate + CoA [RHEA:19709]
Step 3 of 3: phosphatidate cytidylyltransferase (EC 2.7.7.41). Genes: MSL71_2790 (A0A4V6IKV1)
  a 1,2-diacyl-sn-glycero-3-phosphate + CTP + H(+) = a CDP-1,2-diacyl-sn-glycerol + diphosphate [RHEA:16229]

Pathway: CDP-diacylglycerol biosynthesis (phospholipid metabolism) in Desulfoluna butyratoxydans.
